Organism: Campylobacter sputorum subsp. sputorum. Proteins placed by automatic annotation (unreviewed entries).

Sub-pathway: 1-deoxy-D-xylulose 5-phosphate from D-glyceraldehyde 3-phosphate and pyruvate
Step 1 of 1: 1-deoxy-D-xylulose-5-phosphate synthase (EC 2.2.1.7). Genes: dxs (NCTC12475_00758, A0A381DJ97)
  D-glyceraldehyde 3-phosphate + pyruvate + H(+) = 1-deoxy-D-xylulose 5-phosphate + CO2 [RHEA:12605]

Pathway: 1-deoxy-D-xylulose 5-phosphate biosynthesis (metabolic intermediate biosynthesis) in Campylobacter sputorum subsp. sputorum.
